Lipoprotein biosynthesis (diacylglyceryl transfer) in Meiothermus granaticius NBRC 107808

Class: Protein modification. Proteins placed by automatic annotation (unreviewed entries).

Member: phosphatidylglycerol--prolipoprotein diacylglyceryl transferase (EC 2.5.1.145). Genes: lgt_2 (Mgrana_02786, A0A399F5E5), lgt_1 (Mgrana_00577, A0A399FBJ9)
  L-cysteinyl-[prolipoprotein] + a 1,2-diacyl-sn-glycero-3-phospho-(1'-sn-glycerol) = an S-1,2-diacyl-sn-glyceryl-L-cysteinyl-[prolipoprotein] + sn-glycerol 1-phosphate + H(+) [RHEA:56712]
